# Protein modification > phosphorylation > protein serine/threonine phosphatase superfamily > PPM/PP2C Mn/Mg-dependent phosphatase families > clade A phosphatase

Organism: Coffea canephora
Source: MapMan bin assignment (PLAZA 5.0)

Genes assigned to this bin (6):
Cc06_g11740, Cc02_g07430, Cc01_g13400, Cc04_g01620, Cc08_g16010, Cc08_g11010

Identifier: 18.4.25.2.1
Parent bin: Protein modification > phosphorylation > protein serine/threonine phosphatase superfamily > PPM/PP2C Mn/Mg-dependent phosphatase families
